DTDP-L-rhamnose biosynthesis in Mycetocola miduiensis

Class: Carbohydrate biosynthesis. Proteins placed by automatic annotation (unreviewed entries).

Other members. Genes: SAMN05216219_0117 (A0A1I4YCL5)
